Metabolic network rhea_METJA of Methanocaldococcus jannaschii (strain ATCC 43067 / DSM 2661 / JAL-1 / JCM 10045 / NBRC 100440) (Methanococcus jannaschii): one group of reactions.

- 2-amino-3,7-dideoxy-D-threo-hept-6-ulosonate synthase: 1-deoxy-D-threo-hexo-2,5-diulose 6-phosphate + L-aspartate 4-semialdehyde <=> 2-amino-2,3,7-trideoxy-D-lyxo-hept-6-ulosonate + 2,3-dioxopropyl phosphate [generic compartment 1]. Genes: MJ_RS02115
- acetolactate synthase: (2S)-2-acetolactate + CO2 <=> H(+) + 2 pyruvate [generic compartment 1]. Genes: MJ_RS01470 or ilvN
- transaldolase: beta-D-fructose 6-phosphate + D-erythrose 4-phosphate <=> D-glyceraldehyde 3-phosphate + D-sedoheptulose 7-phosphate [generic compartment 1]. Genes: fsa
- 6-deoxy-5-ketofructose 1-phosphate synthase: beta-D-fructose 1-phosphate + methylglyoxal <=> D-glyceraldehyde + 1-deoxy-D-threo-hexo-2,5-diulose 6-phosphate [generic compartment 1]. Genes: MJ_RS08455
- 6-deoxy-5-ketofructose 1-phosphate synthase: beta-D-fructose 1,6-bisphosphate + methylglyoxal <=> D-glyceraldehyde 3-phosphate + 1-deoxy-D-threo-hexo-2,5-diulose 6-phosphate [generic compartment 1]. Genes: MJ_RS08455
- transketolase: aldehydo-D-ribose 5-phosphate + D-xylulose 5-phosphate <=> D-glyceraldehyde 3-phosphate + D-sedoheptulose 7-phosphate [generic compartment 1]. Genes: MJ_RS03575 or MJ_RS03585

Group: Transferases: transferring aldehyde or ketonic groups (EC 2.2)
